Vitamin B12 metabolism in Enterococcus gallinarum ERR2221218
Subsystem of AGORA2 Enterococcus gallinarum ERR2221218, a genome-scale metabolic model of Enterococcus gallinarum ERR2221218, version 2.01. It holds 6 reactions.

1. Cobinamide adenyltransferase, EC 2.5.1.17
   ATP + Cobinamide + H+ ⇌ Adenosyl cobinamide + triphosphate(5-)  (cytosol)

2. Adenosyl cobinamide kinase, EC 2.7.1.156
   Adenosyl cobinamide + ATP → Adenosyl cobinamide phosphate + ADP + H+  (cytosol)

3. Adenosyl cobinamide phosphate guanyltransferase, EC 2.7.1.156
   Adenosyl cobinamide phosphate + GTP + H+ → Adenosine-GDP-cobinamide + Diphosphate  (cytosol)

4. Adenosylcobalamin 5-phosphate synthase, EC 3.1.3.73
   Adenosine-GDP-cobinamide + N1-(alpha-D-ribosyl)-5,6-dimethylbenzimidazole → Adenosylcobalamin + GMP + H+  (cytosol)

5. Oxygen Independent coproporphyrinogen-III oxidase, EC 1.3.99.22
   2 S-Adenosyl-L-methionine + Coproporphyrinogen III → 2 CO2 + 2 5-Deoxyadenosine + 2 L-methionine + Protoporphyrinogen IX  (cytosol)

6. alpha-ribazole 5-phosphate phosphatase, EC 3.1.3.-
   N1-(5-Phospho-alpha-D-ribosyl)-5,6-dimethylbenzimidazole + H2O → phosphate + N1-(alpha-D-ribosyl)-5,6-dimethylbenzimidazole  (cytosol)